Organism: Claviceps purpurea 20.1. Proteins placed by automatic annotation (unreviewed entries).

Sub-pathway: (R)-lactate from methylglyoxal
Step 1 of 2: lactoylglutathione lyase (EC 4.4.1.5). Genes: CPUR_00672 (M1W1Z6)
  (R)-S-lactoylglutathione = methylglyoxal + glutathione [RHEA:19069]
Step 2 of 2: hydroxyacylglutathione hydrolase (EC 3.1.2.6). Genes: CPUR_01062 (M1W626)
  an S-(2-hydroxyacyl)glutathione + H2O = a 2-hydroxy carboxylate + glutathione + H(+) [RHEA:21864]

Pathway: methylglyoxal degradation (secondary metabolite metabolism) in Claviceps purpurea 20.1.
